Pathway: Propanoate metabolism - Bacteroides faecium
KEGG pathway bfc00640
Organism: Bacteroides faecium (Prokaryotes > Bacteria > Bacteroidota > Bacteroides)
Genes are placed on KEGG's reference pathway by orthology. The organism may not use every step.
Class: Metabolism > Carbohydrate metabolism

Propanoyl-CoA metabolism, propanoyl-CoA => succinyl-CoA (module M00741, partly present):
Step 1: Propanoyl-CoA => (S)-Methylmalonyl-CoA. ATP + Propanoyl-CoA + HCO3- <=> ADP + Orthophosphate + (S)-Methylmalonyl-CoA (R01859, EC 6.4.1.3). Catalysed by propionyl-CoA carboxylase beta subunit: BacF7301_22095, BacF7301_24715.
Step 2: (S)-Methylmalonyl-CoA <=> (R)-Methylmalonyl-CoA. (R)-Methylmalonyl-CoA <=> (S)-Methylmalonyl-CoA (R02765, EC 5.1.99.1). Catalysed by methylmalonyl-CoA/ethylmalonyl-CoA epimerase: mce (BacF7301_23440).
Step 3: (R)-Methylmalonyl-CoA <=> Succinyl-CoA (R00833, EC 5.4.99.2). Catalysed by methylmalonyl-CoA mutase: scpA (BacF7301_25500), mutA (BacF7301_25505).

Further reactions:
Propanoyl-CoA <=> Propionyladenylate. Propionyladenylate + CoA <=> AMP + Propanoyl-CoA (R00926, EC 6.2.1.1). Catalysed by acetyl-CoA synthetase: BacF7301_07400.
Propionyladenylate <=> Propanoate. ATP + Propanoate <=> Diphosphate + Propionyladenylate (R01354, EC 6.2.1.1). Catalysed by acetyl-CoA synthetase: BacF7301_07400.
Propanoyl phosphate <=> Propanoyl-CoA. Propanoyl-CoA + Orthophosphate <=> Propanoyl phosphate + CoA (R00921, EC 2.3.1.8). Catalysed by phosphate acetyltransferase: pta (BacF7301_07900).
2-Oxobutanoate <=> Propanoyl-CoA. 2-Oxobutanoate + CoA <=> Propanoyl-CoA + Formate (R06987, EC 2.3.1.54). Catalysed by formate C-acetyltransferase: pflB (BacF7301_14360).
Thiamin diphosphate + 2-Oxobutanoate => 2-(alpha-Hydroxypropyl)thiamine diphosphate. 2-Oxobutanoate + Thiamin diphosphate <=> 2-(alpha-Hydroxypropyl)thiamine diphosphate + CO2 (R10996, EC 1.2.4.4). Catalysed by 2-oxoisovalerate dehydrogenase E1 component: BacF7301_15245.
2-(alpha-Hydroxypropyl)thiamine diphosphate + Enzyme N6-(lipoyl)lysine <=> Enzyme N6-(S-propyldihydrolipoyl)lysine + Thiamin diphosphate (R10997, EC 1.2.4.4). Catalysed by 2-oxoisovalerate dehydrogenase E1 component: BacF7301_15245.
Enzyme N6-(dihydrolipoyl)lysine => Enzyme N6-(lipoyl)lysine. Enzyme N6-(dihydrolipoyl)lysine + NAD+ <=> Enzyme N6-(lipoyl)lysine + NADH + H+ (R07618, EC 1.8.1.4). Catalysed by dihydrolipoyl dehydrogenase: lpdA (BacF7301_05025), lpdA (BacF7301_15230).
Propanoate <=> Propanoyl phosphate. ATP + Propanoate <=> ADP + Propanoyl phosphate (R01353, EC 2.7.2.1). Catalysed by acetate kinase: BacF7301_07905.
Acetyl-CoA => Malonyl-CoA. ATP + Acetyl-CoA + HCO3- <=> ADP + Orthophosphate + Malonyl-CoA (R00742, EC 6.4.1.2). Catalysed by acetyl-CoA carboxylase, biotin carboxylase subunit: accC (BacF7301_22090), accC (BacF7301_24705).
Succinate <=> Succinyl-CoA. ATP + Succinate + CoA <=> ADP + Orthophosphate + Succinyl-CoA (R00405, EC 6.2.1.5). Catalysed by succinyl-CoA synthetase alpha subunit: sucD (BacF7301_18645); succinyl-CoA synthetase beta subunit: sucC (BacF7301_18640).
Glycerone phosphate => Methylglyoxal. Glycerone phosphate <=> Methylglyoxal + Orthophosphate (R01016, EC 4.2.3.3). Catalysed by methylglyoxal synthase: BacF7301_00035.
Methylglyoxal => Hydroxyacetone. Methylglyoxal + NADPH + H+ <=> Hydroxyacetone + NADP+ (R02528, EC 1.1.1.-). Catalysed by NADP-dependent alcohol dehydrogenase: BacF7301_20540.
Propane-1,2-diol <=> (S)-Lactaldehyde. Propane-1,2-diol + NAD+ <=> (S)-Lactaldehyde + NADH + H+ (R02257, EC 1.1.1.77). Catalysed by lactaldehyde reductase: fucO (BacF7301_07520).
